Organism: Streptomyces griseoloalbus. Proteins placed by automatic annotation (unreviewed entries).

Sub-pathway: 2-dehydro-3-deoxy-D-gluconate from pectin
Step 1 of 5: pectinesterase (EC 3.1.1.11). Genes: FHS32_003629 (A0A7W8F895)
  [(1->4)-alpha-D-galacturonosyl methyl ester](n) + n H2O = [(1->4)-alpha-D-galacturonosyl](n) + n methanol + n H(+) [RHEA:22380]

Pathway: pectin degradation (glycan metabolism) in Streptomyces griseoloalbus.
